D-alanine biosynthesis in Flavobacterium branchiophilum FL-15

Class: Amino-acid biosynthesis. Proteins placed by automatic annotation (unreviewed entries).

Sub-pathway: D-alanine from L-alanine
Step 1 of 1: alanine racemase (EC 5.1.1.1). Genes: alr (FBFL15_0036, G2Z380)
  L-alanine = D-alanine [RHEA:20249]
